Carnitine metabolism in Mesorhizobium prunaredense

Class: Amine and polyamine metabolism. Proteins placed by automatic annotation (unreviewed entries).

Member: carnitine 3-dehydrogenase (EC 1.1.1.108). Genes: lcdH (BQ8794_140362, A0A1R3V2W1)
  carnitine + NAD(+) = 3-dehydrocarnitine + NADH + H(+) [RHEA:19265]
